# RNA processing > pre-mRNA splicing > spliceosome-associated non-snRNP MOS4-associated complex (MAC) > associated components > component SYF1/MAC9

Organism: Petunia axillaris
Source: MapMan bin assignment (PLAZA 5.0)

Genes assigned to this bin (1):
- Peaxi162Scf00428g00711

Identifier: 16.2.5.2.5
Parent bin: RNA processing > pre-mRNA splicing > spliceosome-associated non-snRNP MOS4-associated complex (MAC) > associated components
